EMBL GEMs Brevibacterium mcbrellneri ATCC 49030, a genome-scale metabolic model of Brevibacterium mcbrellneri ATCC 49030: subsystems with one or two reactions
The model file names no subsystems; reactions are grouped by the subsystem or pathway that their identifiers have in BiGG, VMH, KEGG or MetaCyc, so a group may be only a fragment of its pathway.

1. 3-oxoadipyl-CoA thiolase, EC 2.3.1.174
   CoA + 3-Oxoadipyl-CoA → Acetyl-CoA + Succinyl-CoA  (cytosol)
   Genes: WP_005885287.1
Subsystem: Benzoate degradation

1. 4-Aminobutyraldehyde:NAD+ oxidoreductase, EC 1.2.1.3
   4-Aminobutanal + H2O + NADP+ → 4-Aminobutanoate + 2 H+ + NADPH  (cytosol)
   Genes: WP_005884174.1
Subsystem: Urea cycle and metabolism of amino groups

1. 5 carboxymethyl 2 hydroxymuconate delta isomerase, EC 5.3.3.10
   5-Carboxymethyl-2-hydroxymuconate → 5-Carboxy-2-oxohept-3-enedioate  (cytosol)
2. 2-hydroxyhepta-2,4-diene-1,7-dioate isomerase
   2-Hydroxyhepta-2-4-dienedioate ⇌ 2-Oxohept-3-ene-1,7-dioate  (cytosol)
   Genes: WP_005882749.1 or WP_040348676.1
Subsystem: Tyrosine metabolism

1. Phosphoacetylglucosamine mutase, EC 5.4.2.3
   N-Acetyl-D-glucosamine 6-phosphate ⇌ N-Acetyl-D-glucosamine 1-phosphate  (cytosol)
   Genes: WP_040348008.1
Subsystem: Aminosugars metabolism

1. Acetyl-CoA synthase (propionate), EC 6.2.1.17
   ATP + CoA + Propionate (n-C3:0) → AMP + Propanoyl-CoA + Diphosphate  (cytosol)
   Genes: WP_005882610.1 or WP_005883893.1
2. Propionyl-CoA carboxylase, EC 6.4.1.3
   ATP + Bicarbonate + Propanoyl-CoA → ADP + H+ + (S)-Methylmalonyl-CoA + Phosphate  (cytosol)
   Genes: (WP_005882130.1 and WP_005882132.1) or (WP_005882130.1 and WP_005884482.1) or (WP_005882132.1 and WP_040348342.1)
Subsystem: Propanoate metabolism

1. Adenylate kinase (Inorganic triphosphate), EC 2.7.4.3
   AMP + Inorganic triphosphate ⇌ ADP + Diphosphate  (cytosol)
   Genes: WP_005885804.1
2. 5-Methylcytosine aminohydrolase, EC 3.5.4.1
   H+ + H2O + 5-Methylcytosine ⇌ Ammonium + Thymine  (cytosol)
   Genes: WP_005883781.1
Subsystem: Nucleotide Metabolism

1. Phosphoribosylaminoimidazole carboxylase, EC 4.1.1.21
   5-amino-1-(5-phospho-D-ribosyl)imidazole + CO2 ⇌ 5-amino-1-(5-phospho-D-ribosyl)imidazole-4-carboxylate + H+  (cytosol)
   Genes: (WP_005884533.1 and WP_005884561.1) or (WP_005884559.1 and WP_005884561.1)
Subsystem: IMP Biosynthesis

1. Aldehyde dehydrogenase  propanal  NAD
   H2O + NAD+ + Propanal → 2 H+ + NADH + Propionate (n-C3:0)  (cytosol)
   Genes: WP_040348434.1
2. Tartrate decarboxylase, EC 4.1.1.73
   H+ + L-tartrate → CO2 + (R)-Glycerate  (cytosol)
Subsystem: Carbohydrates and related molecules

1. S-adenosylmethione:2-demthylmenaquinone methyltransferase (menaquinone 8)
   2-Demethylmenaquinone 8 + S-Adenosyl-L-methionine + H+ → S-Adenosyl-L-homocysteine + Menaquinol 8  (cytosol)
   Genes: WP_040348961.1
Subsystem: Ubiquinone Biosynthesis

1. L-arginine transport via ABC system, EC 3.6.3.21
   ATP [cytosol] + H2O [cytosol] + L-Arginine [extracellular space] → ADP [cytosol] + L-Arginine [cytosol] + H+ [cytosol] + Phosphate [cytosol]
   Genes: WP_005882478.1 and WP_005882844.1 and WP_005884138.1
Subsystem: ATP-driven transport

1. Betaine-aldehyde dehydrogenase, EC 1.2.1.8
   Betaine aldehyde + H2O + NAD+ → Glycine betaine + 2 H+ + NADH  (cytosol)
   Genes: WP_005881845.1
2. Glycine-cleavage complex, EC 1.4.4.2
   Glycine + H+ + Lipoylprotein → CO2 + S Aminomethyldihydrolipoylprotein  (cytosol)
   Genes: WP_005883005.1
Subsystem: Glycine, serine and threonine metabolism

1. Betaine-aldehyde dehydrogenase, EC 1.2.1.8
   Betaine aldehyde + H2O + NADP+ → Glycine betaine + 2 H+ + NADPH  (cytosol)
   Genes: WP_005881845.1
Subsystem: Alternate Carbon and Nitrogen source, Amines and Polyamines Metabolism

1. R R  butanediol dehydrogenase, EC 1.1.1.4
   NAD+ + R R 2 3 Butanediol ⇌ H+ + NADH + R Acetoin  (cytosol)
   Genes: WP_005882866.1
2. HCO3 equilibration reaction, EC 4.2.1.1
   CO2 + H2O ⇌ H+ + Bicarbonate  (cytosol)
   Genes: WP_005884460.1 (can also be spontaneous)
Subsystem: Butanoate metabolism

1. Biotin synthase, EC 2.8.1.6
   Dethiobiotin + 2 Sulfur → Biotin + H+ + Hydrogen sulfide  (cytosol)
   Genes: WP_040347704.1
Subsystem: Coenzymes and prosthetic groups

1. Choline dehydrogenase, EC 1.1.1.1
   Choline + NAD+ → Betaine aldehyde + H+ + NADH  (cytosol)
Subsystem: Other Amino Acid Metabolism

1. Choline dehydrogenase  FAD dependent, EC 1.1.99.1
   Choline + FAD → Betaine aldehyde + FADH2  (cytosol)
Subsystem: Other function

1. Menaquinol oxidase  71 protons
   2 H+ [cytosol] + 0.5 O2 [cytosol] + Menaquinol 7 [cytosol] → H2O [cytosol] + 2 H+ [extracellular space] + Menaquinone 7 [cytosol]
2. NADH dehydrogenase  Menaquinone 7  no proton
   H+ + NADH + Menaquinone 7 → NAD+ + Menaquinol 7  (cytosol)
   Genes: WP_005886278.1
Subsystem: Membrane bioenergetics

1. Dihydroneopterin aldolase
   Dihydroneopterin → Glycolaldehyde + 2 Amino 4 hydroxy 6 hydroxymethyl 7 8 dihydropteridine  (cytosol)
   Genes: WP_083801458.1
2. PABB, EC 2.6.1.85
   Chorismate + Ammonium → 4-amino-4-deoxychorismate + H2O  (cytosol)
Subsystem: Folate biosynthesis

1. DHORD3, EC 1.3.3.1
   (S)-Dihydroorotate + Menaquinone 6 ⇌ Orotate + Menaquinol 6  (cytosol)
   Genes: WP_005884808.1
Subsystem: UTP/CTP de novo Synthesis

1. Dihydropyrimidinase (5,6-dihydrouracil), EC 3.5.2.2
   5,6-dihydrouracil + H2O → H+ + N-Carbamoyl-beta-alanine  (cytosol)
   Genes: WP_005885738.1
2. B-ureidopropionase, EC 3.5.1.6
   2 H+ + H2O + N-Carbamoyl-beta-alanine → Beta-Alanine + CO2 + Ammonium  (cytosol)
   Genes: WP_005884150.1
Subsystem: Pyrimidine catabolism

1. GTP cyclohydrolase II
   GTP + 3 H2O → Formate + 2 H+ + Diphosphate + 2 5 Diamino 6 hydroxy 4 5 phosphoribosylamino pyrimidine  (cytosol)
   Genes: WP_005882963.1
2. Diaminohydroxyphosphoribosylaminopyrimidine deaminase
   H+ + H2O + 2 5 Diamino 6 hydroxy 4 5 phosphoribosylamino pyrimidine → 5-Amino-6-(5'-phosphoribosylamino)uracil + Ammonium  (cytosol)
   Genes: WP_005882959.1
Subsystem: Riboflavin metabolism

1. Fatty acid synthase  n C140, EC 2.3.1.85
   Dodecanoate (n-C12:0) + 3 H+ + Malonyl-CoA + 2 NADPH → CO2 + CoA + H2O + 2 NADP+ + Tetradecanoate (n-C14:0)  (cytosol)
   Genes: WP_005884887.1
Subsystem: Fatty Acid Metabolism

1. Glycine cleavage complex, EC 2.1.2.10
   5,6,7,8-Tetrahydrofolate + S Aminomethyldihydrolipoylprotein → 5,10-Methylenetetrahydrofolate + Ammonium + Dihydrolipolprotein  (cytosol)
   Genes: WP_005883003.1
Subsystem: One carbon pool by folate

1. Beta-glucuronidase (tryptophanyl)
   H2O + Tryptophanyl-beta-D-glucuronide → D-Glucuronate + H+ + L-Tryptophan  (cytosol)
2. Glucuronosyltransferase (tryptophanyl)
   L-Tryptophan + UDP-D-glucuronate ⇌ UDP + Tryptophanyl-beta-D-glucuronide  (cytosol)
Subsystem: Galactose metabolism

1. Glycolate oxidase, EC 1.1.3.15
   Glycolate + O2 → Glyoxylate + Hydrogen peroxide  (cytosol)
   Genes: WP_005883599.1
2. Glyoxylate oxidase
   Glyoxylate + H2O + NAD+ → 2 H+ + NADH + Oxalate  (cytosol)
   Genes: WP_005884174.1 or WP_040348434.1
Subsystem: Glyoxylate and dicarboxylate metabolism

1. D-Glyceraldehyde dehydrogenase, EC 1.2.1.3
   D-Glyceraldehyde + H2O + NAD+ → (R)-Glycerate + 2 H+ + NADH  (cytosol)
   Genes: WP_005884174.1 or WP_040348434.1
Subsystem: Glycerolipid metabolism

1. Glycerate kinase, EC 2.7.1.31
   ATP + (R)-Glycerate → 3-Phospho-D-glycerate + ADP + H+  (cytosol)
   Genes: WP_040348177.1
Subsystem: Glyoxylate Metabolism

1. Glyoxalase I; Ni-dependent, EC 4.4.1.5
   (R)-S-Lactoylglutathione ⇌ Reduced glutathione + Methylglyoxal  (cytosol)
Subsystem: Calvin cycle/Pentose phosphate pathway

1. Potassium transport out via proton antiport
   Potassium [cytosol] + H+ [extracellular space] → H+ [cytosol] + Potassium [extracellular space]
   Genes: WP_005882767.1 or WP_005882768.1 or WP_005882769.1 or WP_005882772.1
Subsystem: Channel-type facilitator

1. 2C-methyl-D-erythritol 2,4 cyclodiphosphate dehydratase
   2-C-methyl-D-erythritol 2,4-cyclodiphosphate + H+ + Ferredoxin (reduced form 4:2) → 1-hydroxy-2-methyl-2-(E)-butenyl 4-diphosphate + H2O + Ferredoxin (oxidized form 4:2)  (cytosol)
   Genes: WP_005885644.1
2. Phosphopantothenate-cysteine ligase, EC 6.3.2.5
   D-4'-Phosphopantothenate + CTP + L-Cysteine → N-((R)-4-Phosphopantothenoyl)-L-cysteine + CDP + H+ + Phosphate  (cytosol)
   Genes: WP_005885160.1
Subsystem: Vitamins and Cofactor Biosynthesis

1. Myo Inositol 1 phosphate synthase, EC 5.5.1.4
   D-Glucose 6-phosphate → 1D-myo-Inositol 1-phosphate  (cytosol)
   Genes: WP_005884594.1
Subsystem: Inositol phosphate metabolism

1. Methylmalonate-semialdehyde dehydrogenase (propanol), EC 1.2.1.87
   CoA + NAD+ + Propanal ⇌ H+ + NADH + Propanoyl-CoA  (cytosol)
Subsystem: 1 2 Propanediol Catabolism

1. MOTS
   Maltoheptaose → Maltooligosyltrehalose  (cytosol)
   Genes: WP_005886158.1
2. MOTH
   H2O + Maltooligosyltrehalose → Maltopentaose + Trehalose  (cytosol)
Subsystem: Sugar Metabolism

1. NAD:FAD oxidoreductase
   FADH2 + 2 NAD+ + Ferredoxin (reduced form 4:2) ⇌ FAD + 2 NADH + Ferredoxin (oxidized form 4:2)  (cytosol)
   Genes: WP_005884343.1 and WP_005884345.1
Subsystem: Energy Metabolism

1. NAPRTase, EC 2.4.2.11
   H+ + Nicotinate + 5-Phospho-alpha-D-ribose 1-diphosphate → Nicotinate D-ribonucleotide + Diphosphate  (cytosol)
   Genes: WP_005886351.1
Subsystem: Nicotinate and nicotinamide metabolism

1. Nucleoside diphosphate kinase  ATPIDP, EC 2.7.4.6
   ATP + IDP → ADP + ITP  (cytosol)
   Genes: WP_040347897.1
Subsystem: Purine metabolism

1. Ammomnium proton dissociation
   H+ + Ammonia ⇌ Ammonium  (cytosol)
   Genes: none (spontaneous)
Subsystem: Other

1. Nucleoside-triphosphatase (ATP), EC 3.6.4.9
   ATP + H2O → ADP + H+ + Phosphate  (cytosol)
   Genes: WP_005884718.1 or WP_005886192.1 or WP_040347661.1
2. ATP maintenance requirement, EC 3.6.1.15, 3.6.1.3, 3.6.1.5
   ATP + H2O → ADP + H+ + Phosphate  (cytosol)
   Genes: none (spontaneous)
Subsystem: Biomass and maintenance functions

1. NTRARz
   Nitrate + Reduced thioredoxin → H2O + Nitrite + Oxidized thioredoxin  (cytosol)
   Genes: WP_005884901.1
Subsystem: Nitrite metabolism

1. 3-oxoacid CoA-transferase (Succinyl-CoA: acetoacetate), EC 2.8.3.5
   Acetoacetate + Succinyl-CoA → Acetoacetyl-CoA + Succinate  (cytosol)
   Genes: WP_005884548.1 or (WP_005884548.1 and WP_040348505.1)
Subsystem: Central Metabolism

1. Pyruvate dehydrogenase (lipoamide), EC 1.2.4.1
   H+ + Pyruvate + Lipoamide → CO2 + S-Acetyldihydrolipoamide  (cytosol)
   Genes: WP_005882957.1 or (WP_005882685.1 and WP_040347797.1)
2. Pyruvate dehydrogenase (dihydrolipoamide) reversible, EC 2.3.1.12
   CoA + S-Acetyldihydrolipoamide ⇌ Acetyl-CoA + Dihydrolipoamide  (cytosol)
Subsystem: Gluconeogenesis

1. Polyphosphate kinase
   ATP + Diphosphate → ADP + Inorganic triphosphate  (cytosol)
   Genes: WP_005885055.1
2. Polyphosphate kinase
   ATP + Phosphate → ADP + Diphosphate  (cytosol)
   Genes: WP_005885055.1
Subsystem: Respiration

1. 4'-Phosphopantothenate:L-cysteine ligase, EC 6.3.2.5
   D-4'-Phosphopantothenate + ATP + L-Cysteine → N-((R)-4-Phosphopantothenoyl)-L-cysteine + AMP + H+ + Diphosphate  (cytosol)
   Genes: WP_005885160.1
Subsystem: CoA Biosynthesis

1. Pyridoxine oxidase, EC 1.4.3.5
   O2 + Pyridoxine → Hydrogen peroxide + Pyridoxal  (cytosol)
   Genes: WP_005881893.1
Subsystem: Vitamin B6 metabolism

1. SHCHCS
   Isochorismate + Succinic semialdehyde → 2-Succinyl-6-hydroxy-2,4-cyclohexadiene-1-carboxylate + Pyruvate  (cytosol)
   Genes: WP_083801503.1
Subsystem: Cofactor Metabolism

1. Succinyl-coA reductase (NADPH), EC 1.2.1.76
   H+ + NADPH + Succinyl-CoA ⇌ CoA + NADP+ + Succinic semialdehyde  (cytosol)
   Genes: WP_005885266.1
Subsystem: Oxidoreduction of electron transfer metabolites

1. Hydrogen peroxide reductase (thioredoxin), EC 1.11.1.16
   Hydrogen peroxide + Reduced thioredoxin → 2 H2O + Oxidized thioredoxin  (cytosol)
   Genes: WP_005881703.1 and WP_005885720.1
Subsystem: Cofactor and Prosthetic Group Metabolism

1. Thiaminase, EC 3.5.99.2
   H2O + Thiamin → 4-Amino-5-hydroxymethyl-2-methylpyrimidine + 4-Methyl-5-(2-hydroxyethyl)-thiazole + H+  (cytosol)
   Genes: WP_005883085.1
Subsystem: Thiamine metabolism

1. Tryptophan transaminase, EC 2.6.1.27
   2-Oxoglutarate + L-Tryptophan ⇌ L-Glutamate + Indolepyruvate  (cytosol)
   Genes: WP_005882986.1 or WP_005885422.1 or WP_005886487.1
Subsystem: Tryptophan metabolism